2-methylcitrate cycle I in Hypericibacter adhaerens
Subsystem of Hypericibacter-adhaerens (paromita98/RECONSTRUCTION-OF-GENOME-SCALE-METABOLIC-MODEL), a genome-scale metabolic model of Hypericibacter adhaerens. It holds 7 reactions and 3 genes.

- Methylisocitrate <=> Pyruvate + Succinate in the cytosol. (2S,3R)-3-hydroxybutane-1,2,3-tricarboxylate pyruvate-lyase (succinate-forming) (EC 4.1.3.30), no gene assigned.
- 2-Methylcitrate <=> Pyruvate + Succinate in the cytosol. methyisocitrate lyase, mitochondrial (EC 4.1.3.30), no gene assigned.
- ATP + CoA + Propionate => PPi + H+ + AMP + Propionyl-CoA in the cytosol. Propanoate:CoA ligase (AMP-forming) (EC 6.2.1.17), encoded by NZ_CP042582_1_4419773_4417914 or NZ_CP042582_1_5735151_5733220.
- H2O + Oxaloacetate + Propionyl-CoA => H+ + CoA + 2-Methylcitrate in the cytosol. propanoyl-CoA:oxaloacetate C-propanoyltransferase (thioester-hydrolysing, 1-carboxyethyl-forming) (EC 2.3.3.5, 4.1.3.31), no gene assigned.
- ATP + Propionate => PPi + Propionyladenylate in the cytosol. ATP:propanoate adenylyltransferase (EC 6.2.1.17), encoded by NZ_CP042582_1_4419773_4417914 or NZ_CP042582_1_5735151_5733220.
- CoA + Propionyladenylate => H+ + AMP + Propionyl-CoA in the cytosol. Propionyladenylate:CoA propionyltransferase (EC 6.2.1.17), encoded by NZ_CP042582_1_4419773_4417914 or NZ_CP042582_1_5735151_5733220.
- Methylisocitrate <=> H2O + cis-2-Methylaconitate in the cytosol. (2S,3R)-3-Hydroxybutane-1,2,3-tricarboxylate hydro-lyase (EC 4.2.1.99), encoded by NZ_CP042582_1_5437075_5434406.

Genes: NZ_CP042582_1_4419773_4417914, NZ_CP042582_1_5735151_5733220, NZ_CP042582_1_5437075_5434406